# Shigellosis - Eptesicus fuscus (big brown bat)
KEGG pathway efus05131
Organism: Eptesicus fuscus (big brown bat) (Eukaryotes > Animals > Mammals > Chiroptera)
Derived from the reference map by orthology, which does not show that the pathway is active here.
Class: Human Diseases > Infectious disease: bacterial

Shigellosis, or bacillary dysentery, is an intestinal infection caused by Shigella, a genus of enterobacteria. Shigella are potential food-borne pathogens that are capable of colonizing the intestinal epithelium by exploiting epithelial-cell functions and circumventing the host innate immune response. During basolateral entry into the host-cell cytoplasm, Shigella deliver a subset of effectors into the host cells through the type III secretion system. The effectors induce membrane ruffling through the stimulation of the Rac1-WAVE-Arp2/3 pathway, enabling bacterial entry into the epithelial cells. During multiplication within the cells, Shigella secrete another subset of effectors. VirG induces actin polymerization at one pole of the bacteria, allowing the bacteria to spread intracellularly and to infect adjacent cells. OspF, OspG and IpaH(9.8) downregulate the production of proinflammatory cytokines such as IL-8, helping bacteria circumvent the innate immune response.

[Interactions and regulation (reference wiring, genes placed by orthology)]
The complex of VCL + TLN2/TLN1 activates ACTG1/ACTB.
The complex of ITGA5 + ITGB1 activates SRC and PTK2.
The complex of ITGA5 + ITGB1 binds ACTN1/ACTN4, ILK and TLN2/TLN1.
TLN2/TLN1 binds VCL.
ILK activates ACTG1/ACTB.
ACTN1/ACTN4 activates ACTG1/ACTB.
PTK2 binds TLN2/TLN1.
PTK2 activates HCLS1/CTTN, the complex of BCAR1 + CRKL/CRK and PXN by phosphorylation.
PTK2 indirectly activates RHOA/103295254 [RHOA].
RHOA/103295254 [RHOA] activates DIAPH1 and ROCK1/ROCK2.
DIAPH1 indirectly activates ACTG1/ACTB.
ROCK1/ROCK2 activates MYL2 group (MYL2, MYL5, MYL7, MYL9, MYL10, MYL11, 103302989 [MYL12], 114230017 [MYL12]) by phosphorylation.
MYL2 group indirectly activates ACTG1/ACTB.
PXN activates the complex of BCAR1 + CRKL/CRK.
PXN indirectly activates CDC42/103286714 [CDC42]/103289160 [CDC42].
The complex of BCAR1 + CRKL/CRK activates ELMO1/ELMO2.
HCLS1/CTTN activates CRKL/CRK and ACTR2 group (ACTR2, ACTR3, ACTR3B, ARPC5, ARPC5L, ARPC4, ARPC3, ARPC1A, ARPC1B, ARPC2).
ACTR2 group activates ACTG1/ACTB.
SRC binds TLN2/TLN1.
SRC activates HCLS1/CTTN, the complex of BCAR1 + CRKL/CRK and PXN by phosphorylation.
SRC indirectly activates RHOA/103295254 [RHOA].
The complex of DOCK1 + ELMO1/ELMO2 activates RAC1.
RAC1 activates WASF1/WASF2.
WASF1/WASF2 activates ACTR2 group.
CDC42/103286714 [CDC42]/103289160 [CDC42] binds WASL.
WASL activates ACTR2 group.
WASL binds VCL.
VCL binds PFN3 group (PFN3, PFN1, PFN2, PFN4).
1-Phosphatidyl-1D-myo-inositol 5-phosphate activates EGFR.
EGFR activates PIK3CA group (PIK3CA, PIK3CD, PIK3CB, PIK3R3, PIK3R2, PIK3R1).
PIK3CA group activates Phosphatidylinositol-3,4,5-trisphosphate.
Phosphatidylinositol-3,4,5-trisphosphate activates CYTH4 group (CYTH4, CYTH2, CYTH1, CYTH3) and AKT2/AKT3/AKT1.
CYTH4 group activates ARF6.
ARF6 activates ARF1 group (ARF1, 103292008 [ARF1_2], 103292112 [ARF1_2], 103292199 [ARF1_2], 103293167 [ARF1_2], 129150590 [ARF1_2]).
ARF1 group activates WASF1/WASF2.
AKT2/AKT3/AKT1 activates MDM2 by phosphorylation.
AKT2/AKT3/AKT1 indirectly activates RPS6KB2/RPS6KB1 by phosphorylation.
AKT2/AKT3/AKT1 inhibits FOXO1 group (FOXO1, FOXO3, FOXO4, FOXO6) and GSK3A/GSK3B by phosphorylation.
MDM2 inhibits TP53.
TP53 induces expression of BCL2L1 and BCL2.
PLCB1 group (PLCB1, PLCB4, PLCB2, PLCB3, PLCD4, PLCD3, PLCD1, PLCE1, PLCG1, PLCG2, PLCZ1) activates D-myo-Inositol 1,4,5-trisphosphate.
D-myo-Inositol 1,4,5-trisphosphate activates ITPR1/ITPR2/ITPR3.
ITPR1/ITPR2/ITPR3 activates Calcium cation.
Calcium cation activates CAST.
CAST inhibits the complex of CAPNS1 + CAPN1/CAPN2.
CAPN1/CAPN2 inhibits TP53 by phosphorylation.
BNIP3 activates PPID.
The complex of HK3 group (HK3, HK1, HKDC1, HK2) + VDAC1 indirectly inhibits BAX.
BAX indirectly activates 103291881 [CYC] group (103291881 [CYC], 103292869 [CYC], 103300565 [CYC], 103303075 [CYC], 103305670 [CYC], 129150288 [CYC]).
IL1B activates IL1R1.
IL1R1 indirectly activates TRAF6.
TRAF6 activates the complex of TAB1/TAB2/TAB3 + MAP3K7.
The complex of TAB1/TAB2/TAB3 + MAP3K7 activates CHUK/IKBKB by phosphorylation.
Lipopolysaccharide activates CD14.
CD14 activates TLR4.
TLR4 indirectly activates TRAF6.
103299257 [CASP4]/103303785 [CASP4]/114227918 [CASP4] indirectly activates IL1B and IL18.
TNF activates TNFRSF1A.
TNFRSF1A activates the complex of TRAF2/TRAF5 + RIPK1 + TRADD.
The complex of TRAF2/TRAF5 + RIPK1 + TRADD activates the complex of TAB1/TAB2/TAB3 + MAP3K7.
TLR5 indirectly activates TRAF6.
The complex of UBE2N/129151844 [UBE2N] + UBE2V1 group (UBE2V1, UBE2V2, 129147644 [UBE2V], 129149743 [UBE2V]) activates TRAF2/TRAF5 by ubiquitination.
TNIP1 inhibits IKBKG.
The complex of CHUK/IKBKB + IKBKG phosphorylates NFKBIA/NFKBIB.
NFKBIA/NFKBIB dissociates from the complex of NFKB1 + RELA.
The complex of NFKB1 + RELA induces expression of TNF, CXCL8/129150475 [IL8] and TIFA.
The complex of RBX1 group (RBX1, CUL1, 129149958 [SKP1], 129152067 [SKP1]) + BTRC/FBXW11 + UBE2D2 group (UBE2D2, UBE2D1, UBE2D3, UBE2D4, 103292923 [UBE2D], 114232853 [UBE2D]) activates NFKBIA/NFKBIB by ubiquitination.
U2AF1/129150527 [U2AF1] induces expression of CXCL8/129150475 [IL8], CCL5, CSF2 and IL1B.
Diacylglycerol activates PRKCD/PRKCQ/103305423 [PRKCE].
PRKCD/PRKCQ/103305423 [PRKCE] indirectly activates TRAF2.
TRAF2 activates RIPK1.
RIPK1 activates the complex of TAB1/TAB2/TAB3 + MAP3K7.
The complex of RBCK1 + RNF31 + SHARPIN activates RIPK1 by ubiquitination.
Diacylglycerol indirectly activates the complex of BCL10 + MALT1.
The complex of BCL10 + MALT1 activates TRAF6.
D-glycero-beta-D-manno-Heptose 1,7-bisphosphate indirectly activates TIFA.
TIFA activates TRAF6.
The complex of UBE2V1 group + UBE2N/129151844 [UBE2N] activates TRAF6.
The complex of NOD1 + ARHGEF2 activates RIPK2.
RIPK2 activates CHUK/IKBKB by phosphorylation.
RIPK2 indirectly activates MAPK10/MAPK8/MAPK9.
RIPK2 indirectly induces expression of BCL2.
BCL2 inhibits PPID.
MAPK10/MAPK8/MAPK9 activates JUN by phosphorylation.
CGAS activates STING1 via Cyclic GMP-AMP.
ARF1 group activates STING1.
STING1 activates TBK1.
TBK1 activates IRF3.
IRF3 induces expression of IFNB1.
MAPK1/MAPK3 activates RPS6KA5 by phosphorylation.
RPS6KA5 activates 103291094 [H3] group (103291094 [H3], 103291198 [H3], 103293443 [H3], 103298279 [H3], 114233576 [H3], 129147863 [H3], 129147938 [H3], 129147939 [H3], 129147940 [H3]) and CBX3 by phosphorylation.
103291094 [H3] group induces expression of CXCL8/129150475 [IL8].
CBX3 induces expression of CXCL8/129150475 [IL8].
The complex of ATG16L1 + ATG5 + ATG12 activates MAP1LC3B/MAP1LC3A/129151762 [MAP1LC].
MYD88 indirectly activates TBK1.
RRAGA group (RRAGA, RRAGB, RRAGD, RRAGC) activates MTOR/RPTOR/AKT1S1.
1-Phosphatidyl-1D-myo-inositol 3-phosphate binds WIPI1/WIPI2.
WIPI1/WIPI2 binds TECPR1.
TECPR1 binds ATG5.
MAP1LC3B/MAP1LC3A/129151762 [MAP1LC] binds SQSTM1 and CALCOCO2.
CALCOCO2 binds UBA52 group (UBA52, RPS27A, UBB, UBC, 103296800 [RP-L40e], 129148793 [RP-L40e], 103287377 [RP-S27Ae], 103300845 [RP-S27Ae]) and SEPTIN2 group (SEPTIN2, SEPTIN12, SEPTIN3, SEPTIN9, SEPTIN8, SEPTIN11, SEPTIN6, SEPTIN7, 103303645 [SEPT3_9_12], 103295639 [SEPT7]).
SQSTM1 binds UBA52 group and SEPTIN2 group.
103304493 [C3] group (103304493 [C3], 103304972 [C3], 114229623 [C3], 114229624 [C3]) is linked to ATG16L1 (relation type not given).
ATG16L1 is linked to MAP1LC3B/MAP1LC3A/129151762 [MAP1LC] (relation type not given).
FNBP1/FNBP1L indirectly inhibits SQSTM1 and CALCOCO2.
NAIP activates NLRC4.
NLRC4 activates the complex of PYCARD + CASP1.
GLMN inhibits NLRP3 and NLRC4.
NLRP3 activates the complex of PYCARD + CASP1.
CASP1 activates IL1B and IL18.

[Genes]
HK3 (103287205): hexokinase-3 [K00844; EC 2.7.1.1]
HK1 (103289509): hexokinase-1 isoform X3 [K00844; EC 2.7.1.1]
HKDC1 (103289510): hexokinase HKDC1 isoform X1 [K00844; EC 2.7.1.1]
HK2 (103291385): hexokinase-2 [K00844; EC 2.7.1.1]
PIK3C3 (103303864): phosphatidylinositol 3-kinase catalytic subunit type 3 [K00914; EC 2.7.1.137]
PIK3CA (103286747): phosphatidylinositol 4,5-bisphosphate 3-kinase catalytic subunit alpha isoform [K00922; EC 2.7.1.153]
PIK3CD (103295411): phosphatidylinositol 4,5-bisphosphate 3-kinase catalytic subunit delta isoform isoform X1 [K00922; EC 2.7.1.153]
PIK3CB (103296140): phosphatidylinositol 4,5-bisphosphate 3-kinase catalytic subunit beta isoform isoform X1 [K00922; EC 2.7.1.153]
PLCG1 (103303954): 1-phosphatidylinositol 4,5-bisphosphate phosphodiesterase gamma-1 [K01116; EC 3.1.4.11]
CAPN1 (103302077): calpain-1 catalytic subunit isoform X1 [K01367; EC 3.4.22.52]
CASP1 (103299256): caspase-1 isoform X1 [K01370; EC 3.4.22.36]
BAX (103297647): apoptosis regulator BAX isoform X1 [K02159]
BCL2 (103303728): apoptosis regulator Bcl-2 isoform X3 [K02161]
NFKB1 (103299786): nuclear factor NF-kappa-B p105 subunit [K02580]
NFKBIB (103284340): NF-kappa-B inhibitor beta isoform X2 [K02581]
PIK3R3 (103294784): phosphatidylinositol 3-kinase regulatory subunit gamma [K02649]
PIK3R2 (103299551): phosphatidylinositol 3-kinase regulatory subunit beta [K02649]
PIK3R1 (103305161): phosphatidylinositol 3-kinase regulatory subunit alpha isoform X1 [K02649]
RIPK1 (103302882): receptor-interacting serine/threonine-protein kinase 1 isoform X1 [K02861; EC 2.7.11.1]
103296800: ubiquitin-large subunit ribosomal protein L40e [K02927]
UBA52 (103299537): ubiquitin-60S ribosomal protein L40 [K02927]
129148793: ubiquitin-large subunit ribosomal protein L40e [K02927]
103287377: ubiquitin-small subunit ribosomal protein S27Ae [K02977]
103300845: ubiquitin-small subunit ribosomal protein S27Ae [K02977]
RPS27A (103305394): ubiquitin-40S ribosomal protein S27a [K02977]
GSK3B (103290720): glycogen synthase kinase-3 beta isoform X3 [K03083; EC 2.7.11.26]
129149958: S-phase kinase-associated protein 1 [K03094]
129152067: S-phase kinase-associated protein 1-like [K03094]
TNF (103300478): tumor necrosis factor isoform X1 [K03156]
TNFRSF1A (103289002): tumor necrosis factor receptor superfamily member 1A [K03158]
TRADD (103284564): tumor necrosis factor receptor type 1-associated DEATH domain protein isoform X2 [K03171]
TRAF2 (103295968): TNF receptor-associated factor 2 [K03173; EC 2.3.2.27]
TRAF6 (103290874): TNF receptor-associated factor 6 [K03175; EC 2.3.2.27]
CUL1 (103297252): cullin-1 isoform X1 [K03347]
BTRC (103288492): F-box/WD repeat-containing protein 1A isoform X1 [K03362]
FBXW11 (103291555): F-box/WD repeat-containing protein 11 isoform X2 [K03362]
CAPN2 (103293526): calpain-2 catalytic subunit isoform X1 [K03853; EC 3.4.22.53]
RBX1 (103288833): E3 ubiquitin-protein ligase RBX1 [K03868; EC 2.3.2.32]
103304493: complement C3 [K03990]
103304972: complement C3-like [K03990]
114229623: complement C3-like [K03990]
114229624: complement C3-like [K03990]
CAST (103288806): calpastatin [K04281]
EGFR (103294241): epidermal growth factor receptor [K04361; EC 2.7.10.1]
MAPK1 (103287001): mitogen-activated protein kinase 1 isoform X1 [K04371; EC 2.7.11.24]
MAPK3 (103296283): mitogen-activated protein kinase 3 [K04371; EC 2.7.11.24]
IL1R1 (103296831): interleukin-1 receptor type 1 isoform X1 [K04386]
CD14 (103289828): monocyte differentiation antigen CD14 [K04391]
RAC1 (103299146): ras-related C3 botulinum toxin substrate 1 isoform X1 [K04392]
103286714: cell division control protein 42 homolog [K04393]
103289160: LOW QUALITY PROTEIN: cell division control protein 42 homolog [K04393]
CDC42 (103291971): cell division control protein 42 homolog isoform X1 [K04393]
103299257: caspase-13-like [K04394; EC 3.4.22.57, 3.4.22.64]
103303785: caspase-1-like [K04394; EC 3.4.22.57, 3.4.22.64]
114227918: caspase-1-like [K04394; EC 3.4.22.57, 3.4.22.64]
TAB1 (103288851): TGF-beta-activated kinase 1 and MAP3K7-binding protein 1 [K04403]
TAB2 (103302357): TGF-beta-activated kinase 1 and MAP3K7-binding protein 2 isoform X1 [K04404]
MAP3K7 (103293777): mitogen-activated protein kinase kinase kinase 7 isoform X2 [K04427; EC 2.7.11.25]
CRKL (103286991): crk-like protein [K04438]
CRK (103291758): adapter molecule crk isoform X1 [K04438]
MAPK10 (103287875): mitogen-activated protein kinase 10 isoform X1 [K04440; EC 2.7.11.24]
MAPK8 (103292821): mitogen-activated protein kinase 8 isoform X1 [K04440; EC 2.7.11.24]
MAPK9 (103301660): mitogen-activated protein kinase 9 isoform X2 [K04440; EC 2.7.11.24]
MAPK14 (103295508): mitogen-activated protein kinase 14 isoform X3 [K04441; EC 2.7.11.24]
MAPK13 (103295577): mitogen-activated protein kinase 13 [K04441; EC 2.7.11.24]
MAPK12 (103298650): mitogen-activated protein kinase 12 [K04441; EC 2.7.11.24]
MAPK11 (103298707): mitogen-activated protein kinase 11 isoform X1 [K04441; EC 2.7.11.24]
RPS6KA5 (103292278): ribosomal protein S6 kinase alpha-5 isoform X2 [K04445; EC 2.7.11.1]
JUN (103284067): transcription factor Jun [K04448]
TP53 (103296897): cellular tumor antigen p53 isoform X2 [K04451]
AKT2 (103284312): RAC-beta serine/threonine-protein kinase isoform X2 [K04456; EC 2.7.11.1]
AKT3 (103293483): RAC-gamma serine/threonine-protein kinase [K04456; EC 2.7.11.1]
AKT1 (103301793): RAC-alpha serine/threonine-protein kinase isoform X1 [K04456; EC 2.7.11.1]
CHUK (103288473): inhibitor of nuclear factor kappa-B kinase subunit alpha isoform X1 [K04467; EC 2.7.11.10]
103295254: transforming protein RhoA-like [K04513]
RHOA (103298865): transforming protein RhoA [K04513]
ROCK1 (103303158): rho-associated protein kinase 1 [K04514; EC 2.7.11.39]
IL1B (103303246): interleukin-1 beta [K04519]
BCL2L1 (103285583): bcl-2-like protein 1 [K04570]
RPS6KB2 (103291072): ribosomal protein S6 kinase beta-2 [K04688; EC 2.7.11.1]
RPS6KB1 (103293178): ribosomal protein S6 kinase beta-1 isoform X1 [K04688; EC 2.7.11.1]
MYD88 (103298161): myeloid differentiation primary response protein MyD88 isoform X1 [K04729]
NFKBIA (103301979): NF-kappa-B inhibitor alpha [K04734]
RELA (103291087): transcription factor p65 isoform X1 [K04735]
ITPR1 (103300420): inositol 1,4,5-trisphosphate receptor type 1 [K04958]
ITPR2 (103285158): inositol 1,4,5-trisphosphate receptor type 2 [K04959]
ITPR3 (103303043): inositol 1,4,5-trisphosphate receptor type 3 [K04960]
TBK1 (103292497): serine/threonine-protein kinase TBK1 isoform X1 [K05410; EC 2.7.11.10]
IRF3 (103297623): interferon regulatory factor 3 isoform X1 [K05411]
IFNB1 (103289195): interferon beta [K05415]
CSF2 (103286945): granulocyte-macrophage colony-stimulating factor [K05427]
IL18 (103293786): interleukin-18 isoform X1 [K05482]
ACTG1 (103298235): actin, cytoplasmic 2 [K05692]
ACTB (103299154): actin, cytoplasmic 1 [K05692]
ACTN1 (103283631): alpha-actinin-1 isoform X3 [K05699]
ACTN4 (103284346): alpha-actinin-4 [K05699]
VCL (103289456): vinculin [K05700]
SRC (103293309): proto-oncogene tyrosine-protein kinase Src [K05704; EC 2.7.10.2]
ITGB1 (103299452): integrin beta-1 isoform X1 [K05719]
PTK2 (103299759): focal adhesion kinase 1 isoform X3 [K05725; EC 2.7.10.2]
BCAR1 (103284373): breast cancer anti-estrogen resistance protein 1 isoform X1 [K05726]
DIAPH1 (103289680): protein diaphanous homolog 1 isoform X1 [K05740]
WASF2 (103291893): actin-binding protein WASF2 [K05748]
WASF1 (103301156): actin-binding protein WASF1 [K05753]
ARPC5 (103290021): actin-related protein 2/3 complex subunit 5 [K05754]
ARPC5L (103298511): actin-related protein 2/3 complex subunit 5-like protein isoform X1 [K05754]
ARPC4 (103295429): actin-related protein 2/3 complex subunit 4 isoform X1 [K05755]
ARPC3 (103287040): actin-related protein 2/3 complex subunit 3 isoform X2 [K05756]
ARPC1A (103285957): actin-related protein 2/3 complex subunit 1A isoform X2 [K05757]
ARPC1B (103285958): actin-related protein 2/3 complex subunit 1B [K05757]
ARPC2 (103289324): actin-related protein 2/3 complex subunit 2 isoform X1 [K05758]
PFN3 (103287355): profilin-3 [K05759]
PFN1 (103299860): profilin-1 [K05759]
PFN2 (103302962): profilin-2 isoform X1 [K05759]
PFN4 (103305459): profilin-4 isoform X1 [K05759]
PXN (103287102): paxillin isoform X1 [K05760]
PLCD4 (103289404): 1-phosphatidylinositol 4,5-bisphosphate phosphodiesterase delta-4 [K05857; EC 3.1.4.11]
PLCD3 (103293215): 1-phosphatidylinositol 4,5-bisphosphate phosphodiesterase delta-3 isoform X1 [K05857; EC 3.1.4.11]
PLCD1 (103300348): 1-phosphatidylinositol 4,5-bisphosphate phosphodiesterase delta-1 [K05857; EC 3.1.4.11]
PLCB1 (103285666): 1-phosphatidylinositol 4,5-bisphosphate phosphodiesterase beta-1 [K05858; EC 3.1.4.11]
PLCB4 (103285667): 1-phosphatidylinositol 4,5-bisphosphate phosphodiesterase beta-4 [K05858; EC 3.1.4.11]
PLCB2 (103287505): LOW QUALITY PROTEIN: 1-phosphatidylinositol 4,5-bisphosphate phosphodiesterase beta-2 [K05858; EC 3.1.4.11]
PLCB3 (103302044): 1-phosphatidylinositol 4,5-bisphosphate phosphodiesterase beta-3 [K05858; EC 3.1.4.11]
PLCG2 (103284403): 1-phosphatidylinositol 4,5-bisphosphate phosphodiesterase gamma-2 [K05859; EC 3.1.4.11]
PLCE1 (103288414): 1-phosphatidylinositol 4,5-bisphosphate phosphodiesterase epsilon-1 [K05860; EC 3.1.4.11]
PLCZ1 (103285452): 1-phosphatidylinositol 4,5-bisphosphate phosphodiesterase zeta-1 [K05861; EC 3.1.4.11]
VDAC1 (103286741): voltage-dependent anion-selective channel protein 1 [K05862]
PPID (103288707): peptidyl-prolyl cis-trans isomerase D [K05864; EC 5.2.1.8]
PRKCD (103290422): protein kinase C delta type [K06068; EC 2.7.11.13]
HCLS1 (103290733): hematopoietic lineage cell-specific protein [K06106]
CTTN (103302559): src substrate cortactin isoform X1 [K06106]
CD44 (103290879): CD44 antigen [K06256]
TLN2 (103283838): talin-2 [K06271]
TLN1 (103286443): talin-1 [K06271]
ILK (103302788): integrin-linked protein kinase [K06272; EC 2.7.11.1]
ITGA5 (103285371): integrin alpha-5 [K06484]
MDM2 (103292522): E3 ubiquitin-protein ligase Mdm2 isoform X1 [K06643; EC 2.3.2.27]
UBE2D2 (103286104): ubiquitin-conjugating enzyme E2 D2 isoform X1 [K06689; EC 2.3.2.23]
UBE2D1 (103289554): ubiquitin-conjugating enzyme E2 D1 isoform X2 [K06689; EC 2.3.2.23]
103292923: ubiquitin-conjugating enzyme E2 D3-like [K06689; EC 2.3.2.23]
UBE2D3 (103299784): ubiquitin-conjugating enzyme E2 D3 isoform X4 [K06689; EC 2.3.2.23]
UBE2D4 (103303611): ubiquitin-conjugating enzyme E2 D4 [K06689; EC 2.3.2.23]
114232853: ubiquitin-conjugating enzyme E2 2-like [K06689; EC 2.3.2.23]
FOXO1 (103295646): forkhead box protein O1 [K07201]
MTOR (103295323): serine/threonine-protein kinase mTOR [K07203; EC 2.7.11.1]
RPTOR (103298364): regulatory-associated protein of mTOR isoform X1 [K07204]
IKBKB (103288179): inhibitor of nuclear factor kappa-B kinase subunit beta [K07209; EC 2.7.11.10]
IKBKG (103302255): NF-kappa-B essential modulator [K07210]
BCL10 (103284169): B-cell lymphoma/leukemia 10 [K07368]
MALT1 (103293287): mucosa-associated lymphoid tissue lymphoma translocation protein 1 isoform X1 [K07369; EC 3.4.22.-]
103292008: ADP-ribosylation factor 1-like isoform X1 [K07937]
103292112: ADP-ribosylation factor 1-like [K07937]
103292199: ADP-ribosylation factor 1-like isoform X1 [K07937]
103293167: ADP-ribosylation factor 2-like isoform X1 [K07937]
ARF1 (103295010): ADP-ribosylation factor 1 [K07937]
129150590: ADP-ribosylation factor 1-like [K07937]
ARF6 (103283767): ADP-ribosylation factor 6 [K07941]
PIK3R4 (103296619): phosphoinositide 3-kinase regulatory subunit 4 [K08333; EC 2.7.11.1]
103287555: beclin-2-like [K08334]
BECN1 (103293073): beclin-1 [K08334]
BECN2 (129148305): beclin-2 [K08334]
ATG12 (103288780): ubiquitin-like protein ATG12 isoform X1 [K08336]
ATG5 (103298341): autophagy protein 5 isoform X1 [K08339]
CAPNS1 (103284529): calpain, small subunit 1 [K08583]
NOD1 (103291550): nucleotide-binding oligomerization domain-containing protein 1 isoform X1 [K08727]
103291881: cytochrome c [K08738]
103292869: cytochrome c [K08738]
103300565: cytochrome c [K08738]
103303075: cytochrome c [K08738]
103305670: cytochrome c [K08738]
129150288: cytochrome c [K08738]
UBB (129147345): polyubiquitin-B [K08770]
UBC (129148079): polyubiquitin-C isoform X1 [K08770]
GSK3A (103303211): glycogen synthase kinase-3 alpha [K08822; EC 2.7.11.26]
RIPK2 (103301859): receptor-interacting serine/threonine-protein kinase 2 [K08846; EC 2.7.11.1]
FOXO3 (103299785): forkhead box protein O3 isoform X1 [K09408]
TRAF5 (103290060): TNF receptor-associated factor 5 [K09849]
129150475: interleukin-8-like [K10030]
CXCL8 (129150773): interleukin-8 [K10030]
TLR4 (103295671): toll-like receptor 4 [K10160]
TLR5 (103293531): toll-like receptor 5 [K10168]
MYL2 (103287051): myosin regulatory light chain 2, ventricular/cardiac muscle isoform [K10351]
MAP1LC3B (103284438): microtubule-associated proteins 1A/1B light chain 3B isoform X2 [K10435]
MAP1LC3A (103293359): microtubule-associated proteins 1A/1B light chain 3A isoform X2 [K10435]
129151762: microtubule-associated proteins 1A/1B light chain 3B-like [K10435]
UBE2N (103288125): ubiquitin-conjugating enzyme E2 N [K10580; EC 2.3.2.23]
129151844: ubiquitin-conjugating enzyme E2 N-like [K10580; EC 2.3.2.23]
RBCK1 (103285594): ranBP-type and C3HC4-type zinc finger-containing protein 1 isoform X1 [K10630; EC 2.3.2.31]
UBE2V1 (103285741): ubiquitin-conjugating enzyme E2 variant [K10704]
UBE2V2 (103287691): ubiquitin-conjugating enzyme E2 variant [K10704]
129147644: ubiquitin-conjugating enzyme E2 variant [K10704]
129149743: ubiquitin-conjugating enzyme E2 variant [K10704]
103291094: uncharacterized protein LOC103291094 [K11253]
103291198: histone H3.3A-like [K11253]
103293443: histone H3.3A [K11253]
103298279: histone H3.3A [K11253]
114233576: uncharacterized protein LOC114233576 [K11253]
129147863: histone H3 isoform X1 [K11253]
129147938: histone H3.1 [K11253]
129147939: histone H3.1 [K11253]
129147940: histone H3.1 [K11253]
CBX3 (103291828): chromobox protein homolog 3 [K11586]
RNF31 (103301488): E3 ubiquitin-protein ligase RNF31 isoform X1 [K11974; EC 2.3.2.31]
FOXO4 (103304359): forkhead box protein O4 [K12358]
ELMO1 (103291245): engulfment and cell motility protein 1 isoform X1 [K12366]
CCL5 (103297029): C-C motif chemokine 5 [K12499]
STING1 (103286123): stimulator of interferon genes protein isoform X1 [K12654]
MYL5 (103294591): myosin light chain 5 isoform X2 [K12753]
MYL7 (103303626): myosin regulatory light chain 2, atrial isoform [K12754]
MYL9 (103293324): myosin regulatory light polypeptide 9 [K12755]
MYL10 (103286246): myosin regulatory light chain 10 [K12756]
103302989: myosin regulatory light polypeptide 9 isoform X1 [K12757]
114230017: myosin regulatory light chain 12B isoform X1 [K12757]
MYL11 (103296328): myosin regulatory light chain 11 isoform X2 [K12758]
ARHGEF2 (103298879): rho guanine nucleotide exchange factor 2 isoform X2 [K12791]
TAB3 (103297850): TGF-beta-activated kinase 1 and MAP3K7-binding protein 3 [K12793]
PYCARD (103296229): apoptosis-associated speck-like protein containing a CARD [K12799]
NLRP3 (103295113): NACHT, LRR and PYD domains-containing protein 3 isoform X1 [K12800]
NLRC4 (103305480): NLR family CARD domain-containing protein 4 [K12805]
NAIP (103305174): baculoviral IAP repeat-containing protein 1 [K12807]
U2AF1 (103289792): splicing factor U2AF 35 kDa subunit isoform X1 [K12836]
129150527: LOW QUALITY PROTEIN: splicing factor U2AF 26 kDa subunit-like [K12836]
DOCK1 (103299320): dedicator of cytokinesis protein 1 [K13708]
SQSTM1 (103301663): sequestosome-1 isoform X1 [K14381]
BNIP3 (103288623): BCL2/adenovirus E1B 19 kDa protein-interacting protein 3 [K15464]
AKT1S1 (103297615): proline-rich AKT1 substrate 1 isoform X1 [K16184]
RRAGA (103289185): ras-related GTP-binding protein A [K16185]
RRAGB (103301331): ras-related GTP-binding protein B isoform X5 [K16185]
RRAGD (103292831): ras-related GTP-binding protein D [K16186]
RRAGC (103294752): ras-related GTP-binding protein C isoform X1 [K16186]
SEPTIN12 (103286140): septin-12 isoform X1 [K16938]
SEPTIN3 (103289057): neuronal-specific septin-3 [K16938]
SEPTIN9 (103298253): septin-9 isoform X3 [K16938]
103303645: LOW QUALITY PROTEIN: septin-9-like [K16938]
SEPTIN8 (103286835): septin-8 isoform X1 [K16939]
SEPTIN11 (103287923): septin-11 [K16939]
SEPTIN6 (103299979): septin-6 isoform X2 [K16939]
SEPTIN2 (103283253): septin-2 [K16942]
SEPTIN7 (103291304): septin-7 isoform X1 [K16944]
103295639: LOW QUALITY PROTEIN: septin-7-like [K16944]
ACTR2 (103291478): actin-related protein 2 isoform X1 [K17260]
ROCK2 (103305588): rho-associated protein kinase 2 [K17388; EC 2.7.11.39]
CGAS (103284145): cyclic GMP-AMP synthase [K17834; EC 2.7.7.86]
FOXO6 (103294929): forkhead box protein O6 [K17847]
ATG14 (103283712): beclin 1-associated autophagy-related key regulator isoform X1 [K17889]
ATG16L1 (103283205): autophagy-related protein 16-1 isoform X2 [K17890]
WIPI1 (103293111): WD repeat domain phosphoinositide-interacting protein 1 isoform X1 [K17908]
WIPI2 (103299156): WD repeat domain phosphoinositide-interacting protein 2 isoform X3 [K17908]
TECPR1 (103299137): tectonin beta-propeller repeat-containing protein 1 isoform X2 [K17988]
103305423: protein kinase C epsilon type isoform X1 [K18050; EC 2.7.11.13]
PRKCQ (103298591): protein kinase C theta type [K18052; EC 2.7.11.13]
CYTH4 (103288891): cytohesin-4 [K18441]
CYTH2 (103297663): cytohesin-2 isoform X1 [K18441]
CYTH1 (103298248): cytohesin-1 isoform X1 [K18441]
CYTH3 (103299145): cytohesin-3 [K18441]
ACTR3 (103287752): actin-related protein 3 [K18584]
ACTR3B (103301769): actin-related protein 3B isoform X1 [K18584]
ELMO2 (103302020): engulfment and cell motility protein 2 [K18985]
FNBP1 (103296022): formin-binding protein 1 isoform X1 [K20121]
FNBP1L (103297998): formin-binding protein 1-like isoform X1 [K20121]
SHARPIN (103302699): sharpin [K20894]
CALCOCO2 (103297088): calcium-binding and coiled-coil domain-containing protein 2 [K21348]
GLMN (103297988): glomulin [K23345]
WASL (103302636): actin nucleation-promoting factor WASL [K23612]
TIFA (103298149): TRAF-interacting protein with FHA domain-containing protein A [K23826]
TNIP1 (103295761): TNFAIP3-interacting protein 1 [K23829]
